Lipid metabolism > glycerolipid synthesis > phosphatidylethanolamine > phosphatidylserine decarboxylation pathway > mitochondrial phosphatidylserine decarboxylase
Galdieria sulphuraria, MapMan bin assignment (Mercator4 X4, Ensembl Plants 39)

Identifier: 5.2.2.2.1
Parent bin: Lipid metabolism > glycerolipid synthesis > phosphatidylethanolamine > phosphatidylserine decarboxylation pathway

Genes assigned to this bin (1):
- Gasu_07890 (phosphatidylserine decarboxylase)
